Cell wall organisation > pectin > modification and degradation > polygalacturonase activities > polygalacturonase (QRT3)
Oryza sativa ssp. indica, MapMan bin assignment (PLAZA 5.0)

Identifier: 21.3.5.1.2
Parent bin: Cell wall organisation > pectin > modification and degradation > polygalacturonase activities

Genes assigned to this bin (1):
- OsR498G0409268700.01
